# Peptidoglycan biosynthesis - Candidatus Bandiella euplotis
KEGG pathway bwf00550
Organism: Candidatus Bandiella euplotis (Prokaryotes > Bacteria > Alphaproteobacteria > Bandiella)
Projected from a reference pathway through KEGG orthologs, so not all of it need apply to this organism.
Only part of this genome's gene assignments is listed here.
Class: Metabolism > Glycan biosynthesis and metabolism

## Reactions
* UDP-N-acetyl-alpha-D-glucosamine => UDP-N-acetyl-3-(1-carboxyvinyl)-D-glucosamine. Phosphoenolpyruvate + UDP-N-acetyl-alpha-D-glucosamine <=> UDP-N-acetyl-3-(1-carboxyvinyl)-D-glucosamine + Orthophosphate (R00660, EC 2.5.1.7). Catalysed by UDP-N-acetylglucosamine 1-carboxyvinyltransferase: Bandiella_00100.
* UDP-N-acetyl-3-(1-carboxyvinyl)-D-glucosamine => UDP-N-acetylmuramate. UDP-N-acetylmuramate + NAD+ <=> UDP-N-acetyl-3-(1-carboxyvinyl)-D-glucosamine + NADH + H+ (R03191, EC 1.3.1.98). Catalysed by UDP-N-acetylmuramate dehydrogenase: Bandiella_01221.
* UDP-N-acetylmuramate => UDP-N-acetylmuramoyl-L-alanine. ATP + UDP-N-acetylmuramate + L-Alanine <=> ADP + Orthophosphate + UDP-N-acetylmuramoyl-L-alanine (R03193, EC 6.3.2.8). Catalysed by UDP-N-acetylmuramate--alanine ligase: Bandiella_01240.
* UDP-N-acetylmuramoyl-L-alanine => UDP-N-acetylmuramoyl-L-alanyl-D-glutamate. ATP + UDP-N-acetylmuramoyl-L-alanine + D-Glutamate <=> ADP + Orthophosphate + UDP-N-acetylmuramoyl-L-alanyl-D-glutamate (R02783, EC 6.3.2.9). Catalysed by UDP-N-acetylmuramoylalanine--D-glutamate ligase: Bandiella_00410.
* UDP-N-acetylmuramoyl-L-alanyl-gamma-D-glutamyl-L-lysine + D-Alanyl-D-alanine => UDPMurNAc(oyl-L-Ala-D-gamma-Glu-L-Lys-D-Ala-D-Ala). ATP + UDP-N-acetylmuramoyl-L-alanyl-gamma-D-glutamyl-L-lysine + D-Alanyl-D-alanine <=> ADP + Orthophosphate + UDPMurNAc(oyl-L-Ala-D-gamma-Glu-L-Lys-D-Ala-D-Ala) (R04573, EC 6.3.2.10). Catalysed by UDP-N-acetylmuramoyl-tripeptide--D-alanyl-D-alanine ligase: Bandiella_00946.
* UDPMurNAc(oyl-L-Ala-D-gamma-Glu-L-Lys-D-Ala-D-Ala) + di-trans,poly-cis-Undecaprenyl phosphate => MurAc(oyl-L-Ala-D-gamma-Glu-L-Lys-D-Ala-D-Ala)-diphospho-undecaprenol. UDPMurNAc(oyl-L-Ala-D-gamma-Glu-L-Lys-D-Ala-D-Ala) + di-trans,poly-cis-Undecaprenyl phosphate <=> UMP + MurAc(oyl-L-Ala-D-gamma-Glu-L-Lys-D-Ala-D-Ala)-diphospho-undecaprenol (R05629, EC 2.7.8.13). Catalysed by phospho-N-acetylmuramoyl-pentapeptide-transferase: Bandiella_00241.
* MurAc(oyl-L-Ala-D-gamma-Glu-L-Lys-D-Ala-D-Ala)-diphospho-undecaprenol => Undecaprenyl-diphospho-N-acetylmuramoyl-(N-acetylglucosamine)-L-alanyl-gamma-D-glutamyl-L-lysyl-D-alanyl-D-alanine. MurAc(oyl-L-Ala-D-gamma-Glu-L-Lys-D-Ala-D-Ala)-diphospho-undecaprenol + UDP-N-acetyl-alpha-D-glucosamine <=> Undecaprenyl-diphospho-N-acetylmuramoyl-(N-acetylglucosamine)-L-alanyl-gamma-D-glutamyl-L-lysyl-D-alanyl-D-alanine + UDP (R05662, EC 2.4.1.227). Catalysed by UDP-N-acetylglucosamine--N-acetylmuramyl-(pentapeptide) pyrophosphoryl-undecaprenol N-acetylglucosamine transferase: Bandiella_00595.
* UDP-N-acetylmuramoyl-L-alanyl-D-glutamate => UDP-N-acetylmuramoyl-L-alanyl-gamma-D-glutamyl-meso-2,6-diaminopimelate. ATP + UDP-N-acetylmuramoyl-L-alanyl-D-glutamate + meso-2,6-Diaminoheptanedioate <=> ADP + Orthophosphate + UDP-N-acetylmuramoyl-L-alanyl-gamma-D-glutamyl-meso-2,6-diaminopimelate (R02788, EC 6.3.2.13). Catalysed by UDP-N-acetylmuramoyl-L-alanyl-D-glutamate--2,6-diaminopimelate ligase: Bandiella_00472.
* UDP-N-acetylmuramoyl-L-alanyl-gamma-D-glutamyl-meso-2,6-diaminopimelate + D-Alanyl-D-alanine => UDP-N-acetylmuramoyl-L-alanyl-D-glutamyl-6-carboxy-L-lysyl-D-alanyl-D-alanine. ATP + UDP-N-acetylmuramoyl-L-alanyl-gamma-D-glutamyl-meso-2,6-diaminopimelate + D-Alanyl-D-alanine <=> ADP + Orthophosphate + UDP-N-acetylmuramoyl-L-alanyl-D-glutamyl-6-carboxy-L-lysyl-D-alanyl-D-alanine (R04617, EC 6.3.2.10). Catalysed by UDP-N-acetylmuramoyl-tripeptide--D-alanyl-D-alanine ligase: Bandiella_00946.
* UDP-N-acetylmuramoyl-L-alanyl-D-glutamyl-6-carboxy-L-lysyl-D-alanyl-D-alanine + di-trans,poly-cis-Undecaprenyl phosphate => Undecaprenyl-diphospho-N-acetylmuramoyl-L-alanyl-D-glutamyl-meso-2,6-diaminopimeloyl-D-alanyl-D-alanine. UDP-N-acetylmuramoyl-L-alanyl-D-glutamyl-6-carboxy-L-lysyl-D-alanyl-D-alanine + di-trans,poly-cis-Undecaprenyl phosphate <=> UMP + Undecaprenyl-diphospho-N-acetylmuramoyl-L-alanyl-D-glutamyl-meso-2,6-diaminopimeloyl-D-alanyl-D-alanine (R05630, EC 2.7.8.13). Catalysed by phospho-N-acetylmuramoyl-pentapeptide-transferase: Bandiella_00241.
* Undecaprenyl-diphospho-N-acetylmuramoyl-L-alanyl-D-glutamyl-meso-2,6-diaminopimeloyl-D-alanyl-D-alanine => Undecaprenyl-diphospho-N-acetylmuramoyl-(N-acetylglucosamine)-L-alanyl-D-glutamyl-meso-2,6-diaminopimeloyl-D-alanyl-D-alanine. Undecaprenyl-diphospho-N-acetylmuramoyl-L-alanyl-D-glutamyl-meso-2,6-diaminopimeloyl-D-alanyl-D-alanine + UDP-N-acetyl-alpha-D-glucosamine <=> Undecaprenyl-diphospho-N-acetylmuramoyl-(N-acetylglucosamine)-L-alanyl-D-glutamyl-meso-2,6-diaminopimeloyl-D-alanyl-D-alanine + UDP (R05032, EC 2.4.1.227). Catalysed by UDP-N-acetylglucosamine--N-acetylmuramyl-(pentapeptide) pyrophosphoryl-undecaprenol N-acetylglucosamine transferase: Bandiella_00595.
* UDP-N-acetyl-3-(1-carboxyvinyl)-D-glucosamine => UDP-N-acetylmuramate. UDP-N-acetylmuramate + NADP+ <=> UDP-N-acetyl-3-(1-carboxyvinyl)-D-glucosamine + NADPH + H+ (R03192, EC 1.3.1.98). Catalysed by UDP-N-acetylmuramate dehydrogenase: Bandiella_01221.
* D-Alanine <=> D-Alanyl-D-alanine. ATP + 2 D-Alanine <=> ADP + Orthophosphate + D-Alanyl-D-alanine (R01150, EC 6.3.2.4). Catalysed by D-alanine-D-alanine ligase: Bandiella_01229.
* trans,trans-Farnesyl diphosphate => di-trans,poly-cis-Undecaprenyl diphosphate. trans,trans-Farnesyl diphosphate + 8 Isopentenyl diphosphate <=> di-trans,poly-cis-Undecaprenyl diphosphate + 8 Diphosphate (R06447, EC 2.5.1.31). Catalysed by undecaprenyl diphosphate synthase: Bandiella_00329.

## Other genes on the map
* Bandiella_01203: Peptidoglycan synthase FtsI [K03587; EC 3.4.16.4]
* Bandiella_01308: Lipid II flippase FtsW [K03588; EC 2.4.99.28]
* Bandiella_00009: Penicillin-binding protein 1A [K05366; EC 2.4.99.28, 3.4.16.4]
* Bandiella_00832: Penicillin-binding protein 2 [K05515; EC 3.4.16.4]
* Bandiella_00975: Rod shape-determining protein RodA [K05837; EC 2.4.99.28]
* Bandiella_00332: DacC superfamily D-alanyl-D-alanine carboxypeptidase [K07258; EC 3.4.16.4]
* Bandiella_00643: D-alanyl-D-alanine carboxypeptidase DacF precursor [K07258; EC 3.4.16.4]
